Protein modification > acetylation > NatC N-terminal acetylase complex > catalytic component NAA30
Physcomitrium patens, MapMan bin assignment (MapMan store resource 542)

Identifier: 18.2.3.1
Parent bin: Protein modification > acetylation > NatC N-terminal acetylase complex

Genes assigned to this bin (2):
- pp3c21_5060v3.1
- pp3c18_17900v3.1
